One subsystem of EMBL GEMs Lactobacillus backii TMW 1 1989, a genome-scale metabolic model of Lactobacillus backii TMW 1 1989: 3 reactions and 5 genes.
The model file names no subsystems; reactions are grouped by the subsystem or pathway that their identifiers have in BiGG, VMH, KEGG or MetaCyc, so a group may be only a fragment of its pathway.

- FMN + H+ + NADPH => NADP+ + Flavin mononucleotide reduced in the cytosol. FMN reductase  NADPH dependent, encoded by AYR53_RS09590 [WP_068280523_1].
- 2 H+ [cytosol] + 0.5 O2 [cytosol] + Menaquinol 7 [cytosol] => H2O [cytosol] + 2 H+ [extracellular space] + Menaquinone 7 [cytosol]. Menaquinol oxidase  71 protons, encoded by WP_068222908.1 and cydB [WP_068222910_1].
- H+ + NADH + Menaquinone 7 => NAD+ + Menaquinol 7 in the cytosol. NADH dehydrogenase  Menaquinone 7  no proton, encoded by AYR53_RS06610 [WP_068223030_1] or AYR53_RS04540 [WP_068278983_1].

Subsystem: Membrane bioenergetics